# Glycerolipid metabolism - Campylobacter subantarcticus LMG 24374
KEGG pathway csm00561
Organism: Campylobacter subantarcticus LMG 24374 (Prokaryotes > Bacteria > Campylobacterota > Campylobacter)
The steps and any description are KEGG's general ones. This genome's genes are matched to them by orthology.
Class: Metabolism > Lipid metabolism

Reactions:
- 1-Acyl-sn-glycerol 3-phosphate => Phosphatidate. Phosphatidate + CoA <=> 1-Acyl-sn-glycerol 3-phosphate + Acyl-CoA (R02241, EC 2.3.1.51). Catalysed by 1-acyl-sn-glycerol-3-phosphate acyltransferase: plsC (CSUB8521_0753).
- Acyl phosphate + sn-Glycerol 3-phosphate => 1-Acyl-sn-glycerol 3-phosphate. Acyl phosphate + sn-Glycerol 3-phosphate <=> 1-Acyl-sn-glycerol 3-phosphate + Orthophosphate (R12241, EC 2.3.1.275). Catalysed by acyl phosphate:glycerol-3-phosphate acyltransferase: plsY (CSUB8521_0187).
- 1,2-Diacyl-sn-glycerol => Phosphatidate. ATP + 1,2-Diacyl-sn-glycerol <=> ADP + Phosphatidate (R02240, EC 2.7.1.107). Catalysed by diacylglycerol kinase (ATP): dgkA (CSUB8521_0055).
- Glycerol <=> D-Glyceraldehyde. Glycerol + NADP+ <=> D-Glyceraldehyde + NADPH + H+ (R01041, EC 1.1.1.2). Catalysed by alcohol dehydrogenase (NADP+): CSUB8521_0373.
- Acyl-[acyl-carrier protein] => Acyl phosphate. Acyl-[acyl-carrier protein] + Orthophosphate <=> Acyl phosphate + Acyl-carrier protein (R12240, EC 2.3.1.274). Catalysed by phosphate acyltransferase: plsX (CSUB8521_1519).
